S-adenosylmethioninamine biosynthesis in Akanthomyces lecanii RCEF 1005

Class: Amine and polyamine biosynthesis. Proteins placed by automatic annotation (unreviewed entries).

Other members. Genes: LEL_10619 (A0A167WQZ1)
